L-homocysteine biosynthesis in Streptomyces echinatus

Class: Amino-acid biosynthesis. Proteins placed by automatic annotation (unreviewed entries).

Sub-pathway: L-homocysteine from S-adenosyl-L-homocysteine
Step 1 of 1: adenosylhomocysteinase (EC 3.13.2.1). Genes: ahcY (FHS34_003597, A0A7W9PUZ3)
  S-adenosyl-L-homocysteine + H2O = L-homocysteine + adenosine [RHEA:21708]
